Pathway: Mycolic acid biosynthesis - Lactiplantibacillus plantarum JDM1
KEGG pathway lpj00074
Organism: Lactiplantibacillus plantarum JDM1 (Prokaryotes > Bacteria > Bacilli > Lactiplantibacillus)
The steps and any description are KEGG's general ones. This genome's genes are matched to them by orthology.
Class: Metabolism > Lipid metabolism

Mycolic acids are alpha-alkyl, beta-hydroxy long-chain fatty acids, which are essential components of the cell walls of mycobacteria and related bacteria such as Nocardia and Rhodococcus. The structures of mycolic acids are composed of a meromycolic chain and an alpha-branch. Functional groups and carbon chain lengths vary depending on the genus, species and strain levels of bacteria. Corynebacteria also synthesize mycolic acids, called corynomycolic acids, which are shorter and less modified than mycobacterial mycolic acids. In mycobacteria, the biosynthetic pathway starts with de novo synthesis and elongation of fatty acids by FAS I and FAS II, respectively. FAS II products undergo further elongation, desaturation and modification to produce meromycolic acids, while carboxylation of very-long-chain acyl-CoA further elongated by FAS I yields carboxyacyl-CoA (alpha-branch). Mycolic beta-ketoester formed by condensation of the activated meromycolic chain and the carboxylated acyl chain, upon reduction, leads to the mature mycolate, TMM (trehalose monomycolate). Mycolyltransferase (Ag85) then catalyzes the transfer of a mycolate from TMM to the cell wall arabinogalactan and to other TMMs to form mAGP and TDM (trehalose dimycolate), respectively.

Reactions
Malonyl-CoA + Acyl-carrier protein => Malonyl-[acyl-carrier protein]. Malonyl-CoA + Acyl-carrier protein <=> CoA + Malonyl-[acyl-carrier protein] (R01626, EC 2.3.1.39). Catalysed by [acyl-carrier-protein] S-malonyltransferase: fabD (JDM1_1406).
Apo-[acyl-carrier protein] => Acyl-carrier protein. CoA + Apo-[acyl-carrier protein] <=> Adenosine 3',5'-bisphosphate + Acyl-carrier protein (R01625, EC 2.7.8.7). Catalysed by holo-[acyl-carrier protein] synthase: acpS (JDM1_0422).

Other genes on the map
acpA1 (JDM1_1369): acyl carrier protein [K02078]
acpA2 (JDM1_1405): acyl carrier protein [K02078]
